# Hippo signaling pathway - fly - Herpailurus yagouaroundi (jaguarundi)
KEGG pathway pyu04391
Organism: Herpailurus yagouaroundi (jaguarundi) (Eukaryotes > Animals > Mammals > Carnivora)
Genes are placed on KEGG's reference pathway by orthology. The organism may not use every step.
Class: Environmental Information Processing > Signal transduction

Hippo signaling is an evolutionarily conserved signaling pathway that controls organ size during development from flies to humans. The core of the drosophila pathway is a kinase cascade consisting of four proteins including Hippo, Salvador, Warts and Mats. Upon activation by stimuli such as high cell density in cell culture, the Hippo pathway kinase cascade phosphorylates and inhibits the transcriptional co-activator Yorkie, thereby promoting cell apoptosis and restricting organ size overgrowth. When the Hippo pathway is inactivated, Yorkie translocates into the nucleus to bind to transcriptional factors to promote cell growth and proliferation.

Interactions and regulation (reference wiring, genes placed by orthology)
FJX1 inhibits DCHS1/DCHS2.
DCHS1/DCHS2 binds FAT4.
CSNK1E activates FAT4 by phosphorylation.
LIX1L activates FAT4.
LLGL1/LLGL2 inhibits PRKCI.
PRKCI indirectly activates RASSF2/RASSF4.
RASSF2/RASSF4 inhibits STK3.
STK3 activates LATS2/LATS1 and MOB1A/MOB1B/121039378 [MOB1] by phosphorylation.
LATS2/LATS1 inhibits YAP1 by phosphorylation.
ACTB/ACTG1 indirectly inhibits LATS2/LATS1.
RERE binds FAT4.
FJX1 activates FAT4.
TP63 activates STK3.
MAPK9/MAPK10/MAPK8 indirectly inhibits LATS2/LATS1.
NF2 binds WWC1.
NF2 activates SAV1.
WWC1 activates SAV1.
The complex of YAP1 + TEAD1 group (TEAD1, TEAD2, TEAD4, TEAD3) induces expression of CCNE1/CCNE2, MYC, WWC1, FJX1, CRB1/CRB2 and WNT1.
CRB1/CRB2 binds CRB1/CRB2.
LIMD1/WTIP/AJUBA inhibits SAV1 and LATS2/LATS1.
LLGL1/LLGL2 indirectly inhibits YAP1.
The complex of TSHZ3/TSHZ2/TSHZ1 + YAP1 induces expression of MYC.

Genes
WNT1 (121038637): proto-oncogene Wnt-1 [K03209]
PPP2R1A (121018940): serine/threonine-protein phosphatase 2A 65 kDa regulatory subunit A alpha isoform [K03456]
PPP2R1B (121035373): serine/threonine-protein phosphatase 2A 65 kDa regulatory subunit A beta isoform isoform X1 [K03456]
PARD3 (121014621): partitioning defective 3 homolog isoform X1 [K04237]
PPP2R2B (121016084): serine/threonine-protein phosphatase 2A 55 kDa regulatory subunit B beta isoform isoform X1 [K04354]
PPP2R2D (121037402): serine/threonine-protein phosphatase 2A 55 kDa regulatory subunit B delta isoform [K04354]
PPP2R2C (121038670): protein phosphatase 2, regulatory subunit B, gamma isoform X1 [K04354]
PPP2R2A (121039831): serine/threonine-protein phosphatase 2A 55 kDa regulatory subunit B alpha isoform isoform X1 [K04354]
MYC (121042977): myc proto-oncogene protein [K04377]
PPP2CA (121010704): serine/threonine-protein phosphatase 2A catalytic subunit alpha isoform [K04382; EC 3.1.3.16]
PPP2CB (121039795): serine/threonine-protein phosphatase 2A catalytic subunit beta isoform [K04382; EC 3.1.3.16]
STK3 (121042759): serine/threonine-protein kinase 3 [K04412]
MAPK9 (121010516): mitogen-activated protein kinase 9 isoform X1 [K04440; EC 2.7.11.24]
MAPK10 (121033019): mitogen-activated protein kinase 10 isoform X1 [K04440; EC 2.7.11.24]
MAPK8 (121036923): mitogen-activated protein kinase 8 isoform X1 [K04440; EC 2.7.11.24]
SMAD1 (121028998): mothers against decapentaplegic homolog 1 [K04676]
RERE (121020344): arginine-glutamic acid dipeptide repeats protein [K05628]
ACTB (121017536): actin, cytoplasmic 1 [K05692]
ACTG1 (121018052): actin, cytoplasmic 2 [K05692]
PRKCI (121033978): protein kinase C iota type [K06069; EC 2.7.11.13]
PALS1 (121031934): MAGUK p55 subfamily member 5 [K06091]
PARD6B (121019874): partitioning defective protein 6 [K06093]
PARD6G (121033232): partitioning defective protein 6 [K06093]
PARD6A (121045465): partitioning defective protein 6 [K06093]
LLGL1 (121015737): lethal(2) giant larvae protein homolog 1 [K06094]
LLGL2 (121017915): LLGL scribble cell polarity complex component 2 isoform X1 [K06094]
MPDZ (121034466): multiple PDZ domain protein [K06095]
CCNE1 (121011326): G1/S-specific cyclin-E1 [K06626]
CCNE2 (121042720): G1/S-specific cyclin-E2 isoform X1 [K06626]
YWHAE (121017295): 14-3-3 protein epsilon isoform X1 [K06630]
121034676: 14-3-3 protein epsilon-like [K06630]
MOB1A (121019240): MOB kinase activator 1 [K06685]
MOB1B (121034660): MOB kinase activator 1 [K06685]
121039378: MOB kinase activator 1 [K06685]
LATS2 (121012722): serine/threonine-protein kinase LATS1/2 [K08791; EC 2.7.11.1]
LATS1 (121013328): serine/threonine-protein kinase LATS1/2 [K08791; EC 2.7.11.1]
CSNK1E (121040352): casein kinase I isoform X1 [K08960; EC 2.7.11.1]
TSHZ3 (121011645): teashirt [K09236]
TSHZ2 (121020115): teashirt [K09236]
TSHZ1 (121032780): teashirt [K09236]
TEAD1 (121018198): transcriptional enhancer factor [K09448]
TEAD2 (121018766): transcriptional enhancer factor [K09448]
TEAD4 (121022029): transcriptional enhancer factor [K09448]
TEAD3 (121029231): transcriptional enhancer factor [K09448]
RASSF2 (121012450): Ras association domain-containing protein 2/4 [K09851]
RASSF4 (121036952): Ras association domain-containing protein 2/4 [K09851]
TP63 (121034145): tumor protein 63 isoform X1 [K10149]
DLG1 (121036407): disks large protein 1 [K12076]
SCRIB (121043112): protein scribble [K16175]
121009985: LOW QUALITY PROTEIN: 14-3-3 protein zeta/delta-like [K16197]
YWHAB (121012144): 14-3-3 protein beta/alpha [K16197]
121032915: LOW QUALITY PROTEIN: 14-3-3 protein zeta/delta-like [K16197]
YWHAZ (121042783): 14-3-3 protein zeta/delta [K16197]
YWHAQ (121044073): 14-3-3 protein theta [K16197]
DCHS1 (121021121): protocadherin-16/23 [K16507]
DCHS2 (121028323): protocadherin-16/23 [K16507]
FAT4 (121029924): protocadherin Fat 4 [K16669]
LIX1L (121021823): LIX1-like protein [K16673]
FJX1 (121043965): four-jointed box protein 1 [K16674]
ZDHHC14 (121013256): palmitoyltransferase ZDHHC14/18 [K16675; EC 2.3.1.225]
LPP (121034242): lipoma-prefererred partner [K16676]
CRB1 (121022439): protein crumbs [K16681]
CRB2 (121034363): protein crumbs [K16681]
LIMD1 (121011091): LIM domain-containing protein 1 isoform X1 [K16682]
WTIP (121011351): Wilms tumor protein 1-interacting protein [K16682]
AJUBA (121031502): LIM domain-containing protein ajuba [K16682]
NF2 (121022624): merlin [K16684]
WWC1 (121010598): protein KIBRA [K16685]
SAV1 (121031749): scaffold protein salvador [K16686]
YAP1 (121020755): transcriptional coactivator YAP1 [K16687]
DLG5 (121036841): discs large protein 5 [K24050]
